Histidine biosynthesis in Kroppenstedtia eburnea DSM 45196

Genome GCF_013282215.1 (Bacilli); 9 of 11 orthologous groups present.

- PrsA, Phosphoribosylpyrophosphate synthetase (COG0462; EC 2.7.6.1): GXN75_RS00660 (WP_076525223.1, 316 aa)
- HisG, ATP phosphoribosyltransferase (COG0040; EC 2.4.2.17): GXN75_RS16325 (WP_076523872.1, 232 aa)
- HisI2, Phosphoribosyl-ATP pyrophosphohydrolase (COG0140; EC 3.6.1.31): GXN75_RS16295 (WP_076523944.1, 202 aa)
- HisI1, Phosphoribosyl-AMP cyclohydrolase (COG0139; EC 3.5.4.19): GXN75_RS16295 (WP_076523944.1, 202 aa)
- HisA, Phosphoribosylformimino-5-aminoimidazole carboxamide ribonucleotide (ProFAR) isomerase (COG0106; EC 5.3.1.16): GXN75_RS16305 (WP_009710311.1, 246 aa)
- HisF, Imidazole glycerol-phosphate, synthase subunit (COG0107; EC 4.3.2.10): GXN75_RS16300 (WP_076523876.1, 252 aa)
- HisH, Imidazole glycerol-phosphate synthase, glutamine amidotransferase subunit (COG0118; EC 4.3.2.10): GXN75_RS16310 (WP_076523942.1, 207 aa)
- HisB2, Imidazole glycerol-phosphate dehydratase (COG0131; EC 4.2.1.19): GXN75_RS16315 (WP_076523874.1, 196 aa)
- HisD, Histidinol dehydrogenase (COG0141; EC 1.1.1.23): GXN75_RS16320 (WP_009710314.1, 427 aa)
Not found in this genome: HisB1/GmhB (COG0241), HIS2 (COG1387)
